# Cytokine-cytokine receptor interaction - Lonchura striata (white-rumped munia)
KEGG pathway lsr04060
Organism: Lonchura striata (white-rumped munia) (Eukaryotes > Animals > Birds > Passeriformes)
The steps and any description are KEGG's general ones. This genome's genes are matched to them by orthology.
Class: Environmental Information Processing > Signaling molecules and interaction

## Interactions and regulation (reference wiring, genes placed by orthology)
* IL6 activates the complex of IL6ST + IL6R.
* 110470691 [IFNA] activates the complex of IFNAR2 + IFNAR1.
* 110483403 [TNF] activates TNFRSF1A and TNFRSF1B.
* CCL19 activates ACKR4 and CCR7.
* 110475883 [CCL4]/110475884 [CCL4] activates 110471057 [CCR5]/110471058 [CCR5].
* 116183551 [CXCL1_2_3] activates 110468379 [CXCR2].
* 110470131 [IL8]/110470161 [IL8]/116183588 [IL8] activates 110468379 [CXCR2].
* IL7 activates the complex of IL7R + IL2RG.
* IL12A/IL12B/110468736 [IL12B] activates IL12RB2.
* 110484216 [IFNB] activates the complex of IFNAR2 + IFNAR1.
* IFNG activates IFNGR1.
* FASLG activates TNFRSF6B and FAS.
* TGFB1 is linked to the complex of TGFBR1 + TGFBR2/110468281 [TGFBR2] (relation type not given).
* TGFB2 is linked to the complex of TGFBR1 + TGFBR2/110468281 [TGFBR2] (relation type not given).
* TGFB3 is linked to the complex of TGFBR1 + TGFBR2/110468281 [TGFBR2] and the complex of ACVRL1 + TGFBR2/110468281 [TGFBR2] (relation type not given).
* GDF15 is linked to TGFBR2/110468281 [TGFBR2] (relation type not given).
* BMP2/110469508 [BMP2]/110475579 [BMP2] activates the complex of BMPR1A + ACVR2A, the complex of BMPR1A + ACVR2B, the complex of BMPR1A + BMPR2, the complex of ACVR2A + BMPR1B, the complex of BMPR1B + ACVR2B and the complex of BMPR2 + BMPR1B.
* BMP4 activates the complex of BMPR1A + ACVR2A, the complex of BMPR1A + ACVR2B, the complex of BMPR1A + BMPR2, the complex of ACVR2A + BMPR1B, the complex of BMPR1B + ACVR2B and the complex of BMPR2 + BMPR1B.
* GDF5 activates the complex of BMPR1A + ACVR2A, the complex of BMPR1A + ACVR2B, the complex of BMPR1A + BMPR2, the complex of ACVR2A + BMPR1B, the complex of BMPR1B + ACVR2B and the complex of BMPR2 + BMPR1B.
* GDF6 activates the complex of BMPR1A + ACVR2A, the complex of BMPR1A + ACVR2B, the complex of BMPR1A + BMPR2, the complex of ACVR2A + BMPR1B, the complex of BMPR1B + ACVR2B and the complex of BMPR2 + BMPR1B.
* 110476262 [CCL17] activates 110471060 [CCR4].
* 110475885 [CCL5] activates 110471060 [CCR4] and 110471057 [CCR5]/110471058 [CCR5].
* 110481057 [IL9] activates IL2RG.
* IL15 activates the complex of IL15RA + IL2RG + IL2RB.
* EBI3 activates IL6ST.
* 110478285 [IL1B] activates the complex of IL1RAP + IL1R1 and IL1R2.
* TNFSF15 activates TNFRSF6B and TNFRSF25.
* TNFSF10 activates 110468677 [TNFRSF10A_B]/110480329 [TNFRSF10A_B].
* GDF2 is linked to the complex of ACVRL1 + ACVR2A and the complex of ACVRL1 + BMPR2 (relation type not given).
* BMP10 is linked to the complex of ACVRL1 + ACVR2A and the complex of ACVRL1 + BMPR2 (relation type not given).
* INHA is linked to ACVR2A and ACVR2B (relation type not given).
* BMP3 is linked to ACVR2B (relation type not given).
* GDF7 activates the complex of BMPR1A + ACVR2A, the complex of BMPR1A + ACVR2B, the complex of BMPR1A + BMPR2, the complex of ACVR2A + BMPR1B, the complex of BMPR1B + ACVR2B and the complex of BMPR2 + BMPR1B.
* BMP15 activates the complex of BMPR2 + BMPR1B.
* 110471205 [CXCL13]/110471206 [CXCL13]/116183590 [CXCL13] activates CXCR5.
* CXCL12 activates CXCR4 and ACKR3.
* CLCF1 activates the complex of CNTFR + 110482369 [LIFR] + IL6ST.
* CNTF activates the complex of CNTFR + 110482369 [LIFR] + IL6ST.
* LIF activates the complex of 110482369 [LIFR] + IL6ST.
* IL18 activates the complex of IL18RAP + IL18R1.
* EDA activates EDAR.
* EDA activates EDA2R.
* NGF activates NGFR/110468043 [NGFR].
* GDF10 is linked to the complex of ACVR1B + ACVR2A (relation type not given).
* GDF11 is linked to the complex of TGFBR1 + ACVR2A, the complex of TGFBR1 + ACVR2B, the complex of ACVR1B + ACVR2A and the complex of ACVR1B + ACVR2B (relation type not given).
* IL17A activates the complex of IL17RA + IL17RC.
* TNFSF11 activates TNFRSF11B and TNFRSF11A.
* TNFSF8 activates TNFRSF8.
* INHBA is linked to the complex of ACVR1B + ACVR2A and the complex of ACVR1B + ACVR2B (relation type not given).
* INHBB is linked to the complex of ACVR1B + ACVR2A, the complex of ACVR1B + ACVR2B, the complex of ACVR1C + ACVR2A and the complex of ACVR1C + ACVR2B (relation type not given).
* GDF1 is linked to the complex of ACVR1B + ACVR2A, the complex of ACVR1B + ACVR2B, the complex of ACVR1C + ACVR2A and the complex of ACVR1C + ACVR2B (relation type not given).
* NODAL is linked to the complex of ACVR1B + ACVR2A, the complex of ACVR1B + ACVR2B, the complex of ACVR1C + ACVR2A and the complex of ACVR1C + ACVR2B (relation type not given).
* MSTN activates the complex of TGFBR1 + ACVR2B and the complex of ACVR1B + ACVR2B.
* BMP5 activates the complex of ACVR2A + ACVR1, the complex of ACVR1 + ACVR2B, the complex of BMPR2 + ACVR1, the complex of BMPR1A + ACVR2A, the complex of BMPR1A + ACVR2B, the complex of BMPR1A + BMPR2, the complex of BMPR1B + ACVR2A, the complex of BMPR1B + ACVR2B and the complex of BMPR2 + BMPR1B.
* BMP6 activates the complex of ACVR2A + ACVR1, the complex of ACVR1 + ACVR2B, the complex of BMPR2 + ACVR1, the complex of BMPR1A + ACVR2A, the complex of BMPR1A + ACVR2B, the complex of BMPR1A + BMPR2, the complex of BMPR1B + ACVR2A, the complex of BMPR1B + ACVR2B and the complex of BMPR2 + BMPR1B.
* BMP7 activates the complex of ACVR2A + ACVR1, the complex of ACVR1 + ACVR2B, the complex of BMPR2 + ACVR1, the complex of BMPR1A + ACVR2A, the complex of BMPR1A + ACVR2B, the complex of BMPR1A + BMPR2, the complex of BMPR1B + ACVR2A, the complex of BMPR1B + ACVR2B and the complex of BMPR2 + BMPR1B.
* 110475355 [BMP8] activates the complex of ACVR2A + ACVR1, the complex of ACVR1 + ACVR2B, the complex of BMPR2 + ACVR1, the complex of BMPR1A + ACVR2A, the complex of BMPR1A + ACVR2B, the complex of BMPR1A + BMPR2, the complex of BMPR1B + ACVR2A, the complex of BMPR1B + ACVR2B and the complex of BMPR2 + BMPR1B.
* 110480732 [XCL] activates XCR1.
* IL10 activates the complex of IL10RB + IL10RA.
* 110481224 [IL17F] activates the complex of IL17RA + IL17RC.
* CD40LG activates CD40.
* GDF9 is linked to the complex of ACVR1B + BMPR2 (relation type not given).
* CCL20 activates CCR6.
* 110476305 [CX3CL1] activates CX3CR1.
* 110471658 [GH]/110479562 [GH] activates GHR.
* PRL/110478547 [PRL]/110479833 [PRL] activates PRLR.
* THPO activates MPL.
* 110473088 [IL20] activates IL20RA and IL22RA1.
* IL22 activates the complex of IL10RB + IL22RA1.
* IL26 activates the complex of IL20RA + IL10RB.
* IL16 activates CD4.
* TNFSF13B activates TNFRSF17, TNFRSF13B and TNFRSF13C.
* AMH is linked to ACVR1 and BMPR1A (relation type not given).
* CSF3 activates CSF3R.
* 110473502 [IFNL2_3] activates the complex of IL10RB + IFNLR1.
* IL34 activates CSF1R.
* CSF1 activates CSF1R.

## Genes
* CCL19 (110484164): C-C motif chemokine 19 [K05512]
* 110475883: C-C motif chemokine 4 homolog [K12964]
* 110475884: C-C motif chemokine 4 homolog [K12964]
* 110476262: C-C motif chemokine 3 [K21083]
* 110475885: C-C motif chemokine 5 [K12499]
* CCL20 (110483650): C-C motif chemokine 20 isoform X2 [K14625]
* 116183551: alveolar macrophage chemotactic factor-like [K05505]
* 110470131: interleukin-8 [K10030]
* 110470161: interleukin-8-like [K10030]
* 116183588: interleukin-8-like [K10030]
* 110471205: C-X-C motif chemokine 6-like [K10032]
* 110471206: interleukin-8-like [K10032]
* 116183590: C-X-C motif chemokine 2-like [K10032]
* CXCL12 (110475280): stromal cell-derived factor 1 [K10031]
* CXCL14 (110481052): C-X-C motif chemokine 14 [K10033]
* 110480732: lymphotactin [K05507]
* 110476305: mucin-5AC [K05508]
* IL7 (110481797): interleukin-7 [K05431]
* 110481057: uncharacterized protein [K05432]
* IL15 (110468529): interleukin-15 [K05433]
* 110471658: somatotropin [K05438]
* 110479562: somatotropin [K05438]
* 110478547: prolactin [K05439]
* 110479833: prolactin [K05439]
* PRL (110483467): prolactin [K05439]
* THPO (110478160): thrombopoietin [K06854]
* CSF3 (110471906): granulocyte colony-stimulating factor [K05423]
* IL6 (110474585): interleukin-6 [K05405]
* IL12A (110476606): interleukin-12 subunit alpha [K05406]
* 110468736: interleukin-12 subunit beta-like [K05425]
* IL12B (110479711): interleukin-12 subunit beta [K05425]
* IL23A (110477058): interleukin-23 subunit alpha [K05426]
* EBI3 (110479131): interleukin-27 subunit beta [K24476]
* CLCF1 (110485069): cardiotrophin-like cytokine factor 1 [K05421]
* CNTF (110485061): ciliary neurotrophic factor [K05420]
* LIF (110474162): leukemia inhibitory factor [K05419]
* IL10 (110473089): interleukin-10 [K05443]
* 110473088: interleukin-20 [K22667]
* IL22 (110479865): interleukin-22 [K05445]
* IL26 (110479861): interleukin-26 [K05446]
* 110473502: interferon lambda-3-like [K22669]
* 110470691: interferon omega-1 [K05414]
* 110484216: interferon [K05415]
* IFNG (110479845): interferon gamma [K04687]
* 110478285: interleukin-1 receptor antagonist protein [K04519]
* IL18 (110470467): interleukin-18 [K05482]
* IL17A (110468947): interleukin-17A [K05489]
* 110481224: interleukin-17F-like [K05494]
* IL17B (110471468): interleukin-17B [K05490]
* IL17C (110468804): interleukin-17C [K05491]
* IL17D (110475650): interleukin-17D [K05492]
* IL16 (110474281): pro-interleukin-16 [K22628]
* IL34 (110476246): interleukin-34 [K22633]
* CSF1 (110469193): macrophage colony-stimulating factor 1 isoform X1 [K05453]
* 110483403: tumor necrosis factor-like [K03156]
* FASLG (110478980): tumor necrosis factor ligand superfamily member 6 [K04389]
* TNFSF15 (110482268): tumor necrosis factor ligand superfamily member 15 [K05478]
* TNFSF10 (110480362): tumor necrosis factor ligand superfamily member 10 [K04721]
* EDA (110474373): ectodysplasin-A [K05480]
* NGF (110473072): beta-nerve growth factor [K02582]
* TNFSF11 (110470890): tumor necrosis factor ligand superfamily member 11 [K05473]
* TNFSF8 (110482295): tumor necrosis factor ligand superfamily member 8 [K05471]
* CD40LG (110476868): CD40 ligand [K03161]
* TNFSF13B (110479345): tumor necrosis factor ligand superfamily member 13B [K05476]
* TGFB1 (110482796): transforming growth factor beta-1 proprotein-like [K13375]
* TGFB2 (110479104): transforming growth factor beta-2 proprotein [K13376]
* TGFB3 (110477235): transforming growth factor beta-3 proprotein [K13377]
* GDF15 (110478458): growth/differentiation factor 15 [K05504]
* GDF2 (110475712): growth/differentiation factor 2 [K05503]
* BMP10 (110481407): bone morphogenetic protein 10 [K22670]
* INHA (110468414): inhibin alpha chain [K05500]
* BMP3 (110470128): bone morphogenetic protein 3 [K05496]
* GDF10 (110475556): growth/differentiation factor 10 [K22674]
* GDF11 (110482128): growth/differentiation factor 11 [K22679]
* MSTN (110471115): growth/differentiation factor 8 [K05497]
* INHBA (110471387): inhibin beta A chain [K04667]
* INHBB (110468309): inhibin beta B chain [K22687]
* GDF1 (110482939): embryonic growth/differentiation factor 1 [K05495]
* NODAL (110473388): nodal homolog [K04666]
* GDF9 (110476387): growth/differentiation factor 9 [K22673]
* 110477096: LOW QUALITY PROTEIN: inhibin beta C chain [K22688]
* INHBC (110477097): inhibin beta C chain-like [K22689]
* AMH (110469520): muellerian-inhibiting factor [K04665]
* 110469508: bone morphogenetic protein 2 [K21283]
* 110475579: bone morphogenetic protein 7 [K21283]
* BMP2 (110475851): bone morphogenetic protein 2 [K21283]
* BMP4 (110474762): bone morphogenetic protein 4 isoform X1 [K04662]
* GDF5 (110479208): growth/differentiation factor 5 [K04664]
* GDF6 (110477471): growth/differentiation factor 6 [K20012]
* GDF7 (110467984): growth/differentiation factor 7 [K20013]
* BMP15 (110480112): bone morphogenetic protein 15 [K05498]
* BMP5 (110482146): bone morphogenetic protein 5 [K04663]
* BMP6 (110472862): bone morphogenetic protein 6 [K16620]
* BMP7 (110483599): bone morphogenetic protein 7 [K16621]
* 110475355: bone morphogenetic protein 8B [K16622]
* 110471062: C-C chemokine receptor type 8 [K04183]
* 110471067: C-C chemokine receptor type 8 [K04183]
* CCR9 (110471068): C-C chemokine receptor type 9 [K04184]
* ACKR4 (110471040): atypical chemokine receptor 4 [K04186]
* CCR7 (110471929): C-C chemokine receptor type 7 [K04182]
* 110471060: C-C chemokine receptor type 4 [K04179]
* 110471057: C-C chemokine receptor type 5-like [K04180]
* 110471058: C-C chemokine receptor type 1-like [K04180]
* CCR10 (110471827): C-C chemokine receptor type 10 [K04185]
* CCR6 (110477946): C-C chemokine receptor type 6 [K04181]
* 110468379: C-X-C chemokine receptor type 2 [K05050]
* CXCR5 (110470483): C-X-C chemokine receptor type 5 [K04190]
* CXCR4 (110480593): C-X-C chemokine receptor type 4 [K04189]
* ACKR3 (110473506): atypical chemokine receptor 3 [K04304]
* XCR1 (110471059): chemokine XC receptor 1 [K04193]
* CX3CR1 (110471061): CX3C chemokine receptor 1 [K04192]
* IL2RA (110470954): interleukin-2 receptor subunit alpha [K05068]
* IL2RB (110483875): interleukin-2 receptor subunit beta [K05069]
* IL2RG (110472683): LOW QUALITY PROTEIN: cytokine receptor common subunit gamma [K05070]
* IL4R (110477758): interleukin-4 receptor subunit alpha isoform X1 [K05071]
* IL7R (110482656): interleukin-7 receptor subunit alpha [K05072]
* IL15RA (110478883): interleukin-15 receptor subunit alpha [K05074]
* IL21R (110477759): interleukin-21 receptor [K05075]
* CSF2RB (110483831): cytokine receptor common subunit beta [K04738]
* IL5RA (110469860): interleukin-5 receptor subunit alpha [K05067]
* 110479386: granulocyte-macrophage colony-stimulating factor receptor subunit alpha [K05066]
* 110479387: granulocyte-macrophage colony-stimulating factor receptor subunit alpha-like [K05066]
* 110479393: granulocyte-macrophage colony-stimulating factor receptor subunit alpha [K05066]
* IL13RA1 (110480461): interleukin-13 receptor subunit alpha-1 [K05076]
* IL13RA2 (110479892): interleukin-13 receptor subunit alpha-2 [K05077]
* GHR (110483764): growth hormone receptor [K05080]
* PRLR (110482539): prolactin receptor isoform X1 [K05081]
* MPL (110469267): thrombopoietin receptor [K05082]
* CSF3R (110484278): granulocyte colony-stimulating factor receptor [K05061]
* LEPR (110473226): leptin receptor [K05062]
* IL6R (110471522): interleukin-6 receptor subunit alpha isoform X2 [K05055]
* IL6ST (110472554): interleukin-6 receptor subunit beta [K05060]
* IL11RA (110484167): interleukin-11 receptor subunit alpha isoform X1 [K05056]
* IL12RB2 (110473252): interleukin-12 receptor subunit beta-2 [K05064]
* IL31RA (110472610): interleukin-31 receptor subunit alpha [K22630]
* CNTFR (110484212): ciliary neurotrophic factor receptor subunit alpha [K05059]
* 110482369: leukemia inhibitory factor receptor [K05058]
* 110482633: oncostatin-M-specific receptor subunit beta [K05057]
* IL10RA (110470452): interleukin-10 receptor subunit alpha [K05134]
* IL10RB (110474925): interleukin-10 receptor subunit beta [K05135]
* IL20RA (116183471): interleukin-20 receptor subunit alpha [K05136]
* IL22RA1 (110472917): interleukin-22 receptor subunit alpha-1 [K05138]
* IFNLR1 (110472916): interferon lambda receptor 1 [K05140]
* IFNAR1 (110474945): interferon alpha/beta receptor 1 [K05130]
* IFNAR2 (110474946): interferon alpha/beta receptor 2 [K05131]
* IFNGR1 (110483306): interferon gamma receptor 1 [K05132]
* IL1R1 (110474740): interleukin-1 receptor type 1 [K04386]
* IL1RAP (110473903): interleukin-1 receptor accessory protein [K04723]
* IL1R2 (110474960): interleukin-1 receptor type 2 [K04387]
* 110474715: interleukin-1 receptor type 1 isoform X1 [K05172]
* IL18R1 (110474937): interleukin-18 receptor 1 [K05173]
* IL18RAP (110474879): interleukin-18 receptor accessory protein [K05174]
* IL33R (110474943): interleukin-1 receptor-like 1 [K05171]
* IL17RA (110472923): interleukin-17 receptor A isoform X1 [K05164]
* IL17RC (110471079): interleukin-17 receptor C [K05166]
* CD4 (110480811): T-cell surface glycoprotein CD4 [K06454]
* CSF1R (110482754): macrophage colony-stimulating factor 1 receptor [K05090; EC 2.7.10.1]
* TNFRSF1A (110480833): tumor necrosis factor receptor superfamily member 1A [K03158]
* TNFRSF1B (110479725): tumor necrosis factor receptor superfamily member 1B [K05141]
* TNFRSF6B (110469032): tumor necrosis factor receptor superfamily member 6B [K05143]
* FAS (110475612): tumor necrosis factor receptor superfamily member 6 [K04390]
* TNFRSF25 (110472515): tumor necrosis factor receptor superfamily member 25 [K05160]
* 110468677: tumor necrosis factor receptor superfamily member 26 [K04722]
* 110480329: tumor necrosis factor receptor superfamily member 10B [K04722]
* TNFRSF21 (110470256): tumor necrosis factor receptor superfamily member 21 isoform X1 [K05157]
* EDAR (110478741): tumor necrosis factor receptor superfamily member EDAR [K05162]
* EDA2R (110480468): tumor necrosis factor receptor superfamily member 27 [K05163]
* 110468043: tumor necrosis factor receptor superfamily member 16-like [K02583]
* NGFR (110474785): tumor necrosis factor receptor superfamily member 16 [K02583]
* TNFRSF11B (110479294): tumor necrosis factor receptor superfamily member 11B [K05148]
* TNFRSF11A (110470694): tumor necrosis factor receptor superfamily member 11A [K05147]
* TNFRSF8 (110479729): tumor necrosis factor receptor superfamily member 8 [K05145]
* CD40 (110476148): tumor necrosis factor receptor superfamily member 5 [K03160]
* TNFRSF9 (110472529): tumor necrosis factor receptor superfamily member 9 [K05146]
* TNFRSF4 (116184400): tumor necrosis factor receptor superfamily member 4 [K05142]
* TNFRSF17 (110475594): tumor necrosis factor receptor superfamily member 17 [K05153]
* TNFRSF13B (110481699): tumor necrosis factor receptor superfamily member 13B [K05150]
* TNFRSF13C (110483074): tumor necrosis factor receptor superfamily member 13C [K05151]
* TNFRSF19 (110470753): tumor necrosis factor receptor superfamily member 19 [K05155]
* RELT (110481489): tumor necrosis factor receptor superfamily member 19L isoform X2 [K05156]
* RELL1 (110472021): RELT-like protein 1 [K26541]
* RELL2 (110480253): RELT-like protein 2 [K26541]
* TGFBR1 (110483463): TGF-beta receptor type-1 [K04674; EC 2.7.11.30]
* TGFBR2 (110468201): TGF-beta receptor type-2 [K04388; EC 2.7.11.30]
* 110468281: TGF-beta receptor type-2 [K04388; EC 2.7.11.30]
* ACVRL1 (110480383): serine/threonine-protein kinase receptor R3 [K13594; EC 2.7.11.30]
* ACVR2A (110476487): activin receptor type-2A [K04670; EC 2.7.11.30]
* BMPR2 (110484595): bone morphogenetic protein receptor type-2 isoform X1 [K04671; EC 2.7.11.30]
* ACVR2B (110484564): activin receptor type-2B [K13596; EC 2.7.11.30]
* ACVR1B (110480397): activin receptor type-1B [K13567; EC 2.7.11.30]
* ACVR1C (110477591): activin receptor type-1C isoform X1 [K13568; EC 2.7.11.30]
* ACVR1 (110477578): activin receptor type-1 [K04675; EC 2.7.11.30]
* BMPR1A (110473560): bone morphogenetic protein receptor type-1A [K04673; EC 2.7.11.30]
* BMPR1B (110481569): bone morphogenetic protein receptor type-1B [K13578; EC 2.7.11.30]
